MapMan bin: Protein modification > phosphorylation > protein aspartate phosphatase superfamily > FCP phosphatase families
Species: Arabidopsis thaliana
Database: MapMan bin assignment (MapMan store resource 532)
Identifier: 18.4.26.1
Parent bin: Protein modification > phosphorylation > protein aspartate phosphatase superfamily
Child terms with annotated genes: Protein modification > phosphorylation > protein aspartate phosphatase superfamily > FCP phosphatase families > subcluster B phosphatase (3); Protein modification > phosphorylation > protein aspartate phosphatase superfamily > FCP phosphatase families > subcluster D phosphatase (3); Protein modification > phosphorylation > protein aspartate phosphatase superfamily > FCP phosphatase families > subcluster E phosphatase (1); Protein modification > phosphorylation > protein aspartate phosphatase superfamily > FCP phosphatase families > subcluster G phosphatase (1); Protein modification > phosphorylation > protein aspartate phosphatase superfamily > FCP phosphatase families > subcluster H/CPL1-2 phosphatase (2); Protein modification > phosphorylation > protein aspartate phosphatase superfamily > FCP phosphatase families > subcluster H/CPL3-4 phosphatase (12); Protein modification > phosphorylation > protein aspartate phosphatase superfamily > FCP phosphatase families > subcluster I phosphatase (4); Protein modification > phosphorylation > protein aspartate phosphatase superfamily > FCP phosphatase families > subcluster J phosphatase (1)

Protein modification > phosphorylation > protein aspartate phosphatase superfamily > FCP phosphatase families > subcluster B phosphatase (3):
SSP4, SSP4b, SSP5

Protein modification > phosphorylation > protein aspartate phosphatase superfamily > FCP phosphatase families > subcluster D phosphatase (3):
AT1G29770, AT1G29780, AT5G45700

Protein modification > phosphorylation > protein aspartate phosphatase superfamily > FCP phosphatase families > subcluster E phosphatase (1):
AT3G55960

Protein modification > phosphorylation > protein aspartate phosphatase superfamily > FCP phosphatase families > subcluster G phosphatase (1):
- TIM50 (Haloacid dehalogenase-like hydrolase (HAD) superfamily protein)

Protein modification > phosphorylation > protein aspartate phosphatase superfamily > FCP phosphatase families > subcluster H/CPL1-2 phosphatase (2):
CPL1, CPL2

Protein modification > phosphorylation > protein aspartate phosphatase superfamily > FCP phosphatase families > subcluster H/CPL3-4 phosphatase (12):
AT1G43600, AT5G54210, AT1G20320, AT1G43610, AT3G19595, CPL4, AT2G02290, AT2G04930, CPL3, AT3G17550, AT5G23470, CPL5

Protein modification > phosphorylation > protein aspartate phosphatase superfamily > FCP phosphatase families > subcluster I phosphatase (4):
- AT2G36540 (Haloacid dehalogenase-like hydrolase (HAD) superfamily protein)
- AT2G36550 (haloacid dehalogenase-like hydrolase family protein)
- AT3G29760 (Haloacid dehalogenase-like hydrolase (HAD) superfamily protein)
- AT4G26190 (Haloacid dehalogenase-like hydrolase (HAD) superfamily protein)

Protein modification > phosphorylation > protein aspartate phosphatase superfamily > FCP phosphatase families > subcluster J phosphatase (1):
- AT4G06599 (ubiquitin family protein)
